phaeogem Ectocarpus subulatus: C20 prostanoid biosynthesis
Organism: Ectocarpus subulatus
6 reactions and 14 genes.

- a reduced two electron carrier + arachidonate + 2 dioxygen => prostaglandin H2 + H2O + an oxidized electron carrier in the cytosol. (5Z,8Z,11Z,14Z)-icosa-5,8,11,14-tetraenoate,hydrogen-donor:oxygen oxidoreductase, encoded by EsuBft730_14.
- prostaglandin H2 => prostaglandin D2 in the cytosol. (5Z,13E)-(15S)-9alpha,11alpha-Epidioxy-15-hydroxyprosta-5,13-, encoded by (EsuBft1744_5 and EsuBft1744_4) or (EsuBft3035_4 and EsuBft576_9) or (EsuBft118_16) or (EsuBft576_9) or (EsuBft1744_4) or (EsuBft75_31) or (EsuBft3035_4) or (EsuBft75_31 and EsuBft3035_4 and EsuBft576_9 and EsuBft118_16).
- prostaglandin D2 + NADPH + H+ => prostaglandin F2α + NADP+ in the cytosol. (5Z,13E)-(15S)-9alpha,11alpha,15-trihydroxyprosta-5,13-, encoded by EsuBft60_28.
- prostaglandin H2 => prostaglandin E2 in the cytosol. (5Z,13E)-(15S)-9alpha,11alpha-Epidioxy-15-hydroxyprosta-5,13-, encoded by (EsuBft1044_12) or (EsuBft1400_3) or (EsuBft767_6).
- NADPH + prostaglandin E2 + H+ => prostaglandin F2α + NADP+ in the cytosol. (5Z,13E)-(15S)-9alpha,11alpha,15-trihydroxyprosta-5,13-, encoded by (EsuBft824_2) or (EsuBft1525_3).
- a reduced thioredoxin + prostaglandin H2 => an oxidized thioredoxin + prostaglandin F2α in the cytosol. prostamide F synthase, encoded by EsuBft81_3.

Genes: EsuBft60_28, EsuBft1744_5, EsuBft1744_4, EsuBft3035_4, EsuBft576_9, EsuBft118_16, EsuBft75_31, EsuBft1044_12, EsuBft1400_3, EsuBft767_6, EsuBft824_2, EsuBft1525_3, EsuBft730_14, EsuBft81_3